A KEGG organism pathway
Organism: Pseudomonas bijieensis (Prokaryotes > Bacteria > other Gammaproteobacteria > Pseudomonas)
Projected from a reference pathway through KEGG orthologs, so not all of it need apply to this organism.

Reaction sequence 1
1) 1,6-Anhydro-N-acetyl-beta-muramate => N-Acetylmuramic acid 6-phosphate. ATP + 1,6-Anhydro-N-acetyl-beta-muramate + H2O <=> ADP + N-Acetylmuramic acid 6-phosphate (R12755, EC 2.7.1.170). Catalysed by anhydro-N-acetylmuramic acid kinase: GN234_21245.
2) N-Acetylmuramic acid 6-phosphate => N-Acetylmuramate. N-Acetylmuramic acid 6-phosphate + H2O <=> N-Acetylmuramate + Orthophosphate (R11785, EC 3.1.3.105). Catalysed by N-acetyl-D-muramate 6-phosphate phosphatase: mupP (GN234_10000).
3) N-Acetylmuramate => N-Acetylmuramic acid alpha-1-phosphate. N-Acetylmuramate + ATP <=> N-Acetylmuramic acid alpha-1-phosphate + ADP (R11024, EC 2.7.1.221). Catalysed by N-acetylmuramate 1-kinase: GN234_21100.
4) N-Acetylmuramic acid alpha-1-phosphate => UDP-N-acetylmuramate. N-Acetylmuramic acid alpha-1-phosphate + UTP <=> UDP-N-acetylmuramate + Diphosphate (R11025, EC 2.7.7.99). Catalysed by N-acetyl-alpha-D-muramate 1-phosphate uridylyltransferase: GN234_21105.

Reaction sequence 2
1) UDP-glucose => UDP-glucuronate. UDP-glucose + H2O + 2 NAD+ <=> UDP-glucuronate + 2 NADH + 2 H+ (R00286, EC 1.1.1.22). Catalysed by UDPglucose 6-dehydrogenase: GN234_02750, GN234_28235.
2) UDP-glucuronate <=> UDP-D-galacturonate (R01385, EC 5.1.3.6). Catalysed by UDP-glucuronate 4-epimerase: GN234_02690, GN234_28230.

Reaction sequence 3
1) D-Fructose 6-phosphate <=> D-Mannose 6-phosphate. D-Mannose 6-phosphate <=> D-Fructose 6-phosphate (R00772, EC 5.3.1.8). Catalysed by mannose-6-phosphate isomerase: GN234_18535.
2) D-Mannose 6-phosphate <=> D-Mannose 1-phosphate (R01818, EC 5.4.2.8). Catalysed by phosphomannomutase / phosphoglucomutase: GN234_19075.
3) D-Mannose 1-phosphate <=> GDP-mannose. GTP + D-Mannose 1-phosphate <=> Diphosphate + GDP-mannose (R00885, EC 2.7.7.13). Catalysed by mannose-1-phosphate guanylyltransferase: GN234_09865.

Reaction sequence 4 (genes listed for only part of it)
1) D-Fructose 6-phosphate => D-Glucosamine 6-phosphate. L-Glutamine + D-Fructose 6-phosphate <=> L-Glutamate + D-Glucosamine 6-phosphate (R00768, EC 2.6.1.16). Catalysed by glutamine---fructose-6-phosphate transaminase (isomerizing): glmS (GN234_18445), GN234_24250.
2) D-Glucosamine 6-phosphate <=> alpha-D-Glucosamine 1-phosphate. alpha-D-Glucosamine 1-phosphate <=> D-Glucosamine 6-phosphate (R02060, EC 5.4.2.10). Catalysed by phosphoglucosamine mutase: glmM (GN234_14025).
3) alpha-D-Glucosamine 1-phosphate => N-Acetyl-alpha-D-glucosamine 1-phosphate. Reaction R05332. No gene is listed for this step.
4) N-Acetyl-alpha-D-glucosamine 1-phosphate => UDP-N-acetyl-alpha-D-glucosamine. Reaction R00416. No gene is listed for this step.
5) UDP-N-acetyl-alpha-D-glucosamine => UDP-N-acetyl-3-(1-carboxyvinyl)-D-glucosamine. Phosphoenolpyruvate + UDP-N-acetyl-alpha-D-glucosamine <=> UDP-N-acetyl-3-(1-carboxyvinyl)-D-glucosamine + Orthophosphate (R00660, EC 2.5.1.7). Catalysed by UDP-N-acetylglucosamine 1-carboxyvinyltransferase: murA (GN234_13540).
6) UDP-N-acetyl-3-(1-carboxyvinyl)-D-glucosamine => UDP-N-acetylmuramate. UDP-N-acetylmuramate + NAD+ <=> UDP-N-acetyl-3-(1-carboxyvinyl)-D-glucosamine + NADH + H+ (R03191, EC 1.3.1.98). Catalysed by UDP-N-acetylmuramate dehydrogenase: murB (GN234_26805). Alternatively: UDP-N-acetylmuramate + NADP+ <=> UDP-N-acetyl-3-(1-carboxyvinyl)-D-glucosamine + NADPH + H+ (R03192, EC 1.3.1.98). Catalysed by UDP-N-acetylmuramate dehydrogenase: murB.

Reaction sequence 5 (genes listed for only part of it)
1) alpha-D-Glucose => alpha-D-Glucose 6-phosphate. Reaction R01786 or R02189. No gene is listed for this step.
2) alpha-D-Glucose 6-phosphate <=> D-Glucose 1-phosphate. D-Glucose 1-phosphate <=> alpha-D-Glucose 6-phosphate (R00959, EC 5.4.2.2). Catalysed by phosphoglucomutase: GN234_03545; phosphomannomutase / phosphoglucomutase: GN234_19075.
3) D-Glucose 1-phosphate <=> UDP-glucose. UTP + D-Glucose 1-phosphate <=> Diphosphate + UDP-glucose (R00289, EC 2.7.7.9). Catalysed by UTP--glucose-1-phosphate uridylyltransferase: galU (GN234_06445).

Further reactions
- UDP-glucose <=> UDP-alpha-D-galactose (R00291, EC 5.1.3.2). Catalysed by UDP-glucose 4-epimerase: GN234_21625.
- UDP-N-acetyl-alpha-D-glucosamine <=> UDP-N-acetyl-D-mannosamine (R00420, EC 5.1.3.14). Catalysed by UDP-N-acetylglucosamine 2-epimerase (non-hydrolysing): wecB (GN234_04490), wecB (GN234_28545).
- N-Acetyl-D-glucosamine 6-phosphate => D-Glucosamine 6-phosphate. N-Acetyl-D-glucosamine 6-phosphate + H2O <=> D-Glucosamine 6-phosphate + Acetate (R02059, EC 3.5.1.25). Catalysed by N-acetylglucosamine-6-phosphate deacetylase: nagA (GN234_24255).
- N-Acetyl-D-glucosamine => N-Acetyl-alpha-D-glucosamine 1-phosphate. N-Acetyl-D-glucosamine + ATP <=> N-Acetyl-alpha-D-glucosamine 1-phosphate + ADP (R08968, EC 2.7.1.162, 2.7.1.-). Catalysed by N-acetylmuramate 1-kinase: GN234_21100.
- Chitobiose => N-Acetyl-D-glucosamine. Chitobiose + H2O <=> 2 N-Acetyl-D-glucosamine (R00022, EC 3.2.1.52). Catalysed by beta-N-acetylhexosaminidase: nagZ (GN234_08760).
- alpha-D-Glucose 6-phosphate <=> beta-D-Fructose 6-phosphate (R02740, EC 5.3.1.9). Catalysed by glucose-6-phosphate isomerase: pgi (GN234_22825).
- alpha-D-Glucose 6-phosphate <=> D-Fructose 6-phosphate (R13199, EC 5.3.1.9). Catalysed by glucose-6-phosphate isomerase: pgi.
- D-Glucose 1-phosphate <=> CDP-glucose. CTP + D-Glucose 1-phosphate <=> Diphosphate + CDP-glucose (R00956, EC 2.7.7.33). Catalysed by glucose-1-phosphate cytidylyltransferase: rfbF (GN234_10470).
- D-Glucose 1-phosphate => dTDP-glucose. dTTP + D-Glucose 1-phosphate <=> Diphosphate + dTDP-glucose (R02328, EC 2.7.7.24). Catalysed by glucose-1-phosphate thymidylyltransferase: rfbA (GN234_16610).
- GDP-mannose => GDP-D-mannuronate. GDP-mannose + H2O + 2 NAD+ <=> GDP-D-mannuronate + 2 NADH + 2 H+ (R00880, EC 1.1.1.132). Catalysed by GDP-mannose 6-dehydrogenase: GN234_24015.
- D-Fructose => D-Fructose 6-phosphate. ATP + D-Fructose <=> ADP + D-Fructose 6-phosphate (R00760, EC 2.7.1.4). Catalysed by fructokinase: GN234_04020.

Compounds on the reference map, across all species
UDP-glucose; D-Glucose; UDP-N-acetyl-alpha-D-glucosamine; UDP-alpha-D-galactose; D-Fructose 6-phosphate; D-Fructose; GDP-mannose; D-Glucose 1-phosphate; CMP-N-acetylneuraminate; N-Acetyl-D-glucosamine; D-Mannose; UDP-glucuronate; D-Xylose; UDP-D-xylose; D-Glucuronate; UDP-N-acetyl-D-galactosamine; D-Arabinose; L-Arabinose; alpha-D-Glucose; N-Acetylneuraminate; D-Mannose 6-phosphate; GDP-L-fucose; D-Glucosamine; D-Galacturonate; D-Glucosamine 6-phosphate; N-Acetyl-D-glucosamine 6-phosphate; GDP-glucose; alpha-D-Galactose 1-phosphate; Chitin; ADP-glucose; CDP-glucose; UDP-D-galacturonate; D-Mannose 1-phosphate; N-Acetyl-D-mannosamine; alpha-D-Glucose 6-phosphate; Pectin; Chitosan; UDP-L-arabinose; GDP-D-mannuronate; alpha-D-Galactose; Ferricytochrome b5; Ferrocytochrome b5; L-Fucose; UDP-N-acetylmuramate; N-Acetyl-D-galactosamine; UDP-N-acetyl-D-mannosamine; CDP-4-dehydro-6-deoxy-D-glucose; GDP-4-dehydro-6-deoxy-D-mannose; UDP-apiose; Chitobiose; CDP-abequose; UDP-L-rhamnose; GDP-L-galactose; 1,4-beta-D-Xylan; Arabinan; N-Acetylmuramate; GDP-6-deoxy-D-talose; L-Fucose 1-phosphate; GDP-6-deoxy-D-mannose; N-Glycoloyl-neuraminate; CDP-3,6-dideoxy-D-glucose; CDP-3,6-dideoxy-D-mannose; CMP-N-glycoloylneuraminate; UDP-alpha-D-galactofuranose; beta-L-Arabinose 1-phosphate; 1-Phospho-alpha-D-galacturonate; UDP-4-dehydro-6-deoxy-D-glucose; N-Acetyl-D-mannosamine 6-phosphate; CDP-4-dehydro-3,6-dideoxy-D-glucose; N-Acetyl-alpha-D-glucosamine 1-phosphate; UDP-N-acetyl-2-amino-2-deoxy-D-glucuronate; UDP-2-acetamido-4-dehydro-2,6-dideoxyglucose; UDP-2-acetamido-4-amino-2,4,6-trideoxy-alpha-D-glucose; UDP-N-acetyl-3-(1-carboxyvinyl)-D-glucosamine; D-Glucuronate 1-phosphate; D-Glucosaminide; alpha-D-Glucosamine 1-phosphate; UDP-N-acetyl-D-mannosaminouronate; N-Acetylneuraminate 9-phosphate; D-Galactosamine 6-phosphate; UDP-6-sulfoquinovose; UDP-N-acetyl-D-galactosaminuronic acid; GDP-L-gulose; UDP-L-Ara4N; UDP-L-Ara4FN; UDP-L-Ara4O; Undecaprenyl phosphate alpha-L-Ara4FN; Undecaprenyl phosphate alpha-L-Ara4N; alpha-D-Arabinopyranose 1-phosphate; N-Acetylmuramic acid 6-phosphate; GDP-D-arabinopyranose; CDP-4-dehydro-3,6-dideoxy-D-glucose epimer; CDP-ascarylose; UDP-4-keto-rhamnose; N-Acetyl-alpha-D-galactosamine 1-phosphate; UDP-L-arabinofuranose; UDP-2,3-diacetamido-2,3-dideoxy-alpha-D-glucuronate; UDP-2,3-diacetamido-2,3-dideoxy-alpha-D-mannuronate; 1,6-Anhydro-N-acetyl-beta-muramate; UDP-2-acetamido-2,6-dideoxy-beta-L-arabino-hexos-4-ulose; UDP-4-amino-4,6-dideoxy-N-acetyl-beta-L-altrosamine; UDP-2,4-bis(acetamido)-2,4,6-trideoxy-beta-L-altropyranose; 2,4-Bis(acetamido)-2,4,6-trideoxy-beta-L-altropyranose; Pseudaminic acid; CMP-pseudaminic acid; UDP-N,N'-diacetylbacillosamine; UDP-2-acetamido-3-amino-2,3-dideoxy-alpha-D-glucuronate; UDP-2-acetamido-2-deoxy-alpha-D-ribo-hex-3-uluronate; N,N'-Diacetyllegionaminate; CMP-N,N'-diacetyllegionaminate; 2,4-Diacetamido-2,4,6-trideoxy-D-mannopyranose; GDP-4-amino-4,6-dideoxy-alpha-D-mannose; GDP-4-acetamido-4,6-dideoxy-alpha-D-mannose; 3-Deoxy-D-glycero-D-galacto-non-2-ulopyranosonate; N-Acetylmuramic acid alpha-1-phosphate; 3-Deoxy-D-glycero-D-galacto-non-2-ulopyranosonate 9-phosphate; CMP-3-deoxy-D-glycero-D-galacto-non-2-ulopyranosonate; alpha-D-Galactosamine 1-phosphate

The pathway described above: Amino sugar and nucleotide sugar metabolism - Pseudomonas bijieensis
KEGG pathway pbz00520
Class: Metabolism > Carbohydrate metabolism

Modules complete in this genome
- UDP-GlcA/GalA biosynthesis, UDP-Glc => UDP-GlcA => UDP-GalA (M00999)
- UDP-MurNAc biosynthesis, anhMurNAc => UDP-MurNAc (M00996)
- GDP-Man biosynthesis, Fru-6P => GDP-Man (M01000)

Related pathways
- Glycolysis / Gluconeogenesis; Pentose and glucuronate interconversions; Fructose and mannose metabolism; Galactose metabolism; Ascorbate and aldarate metabolism; Starch and sucrose metabolism; Polyketide sugar unit biosynthesis; Acarbose and validamycin biosynthesis; Lipopolysaccharide biosynthesis; Peptidoglycan biosynthesis
